Pathway: beta-Alanine metabolism - Acinetobacter variabilis
KEGG pathway avb00410
Organism: Acinetobacter variabilis (Prokaryotes > Bacteria > other Gammaproteobacteria > Acinetobacter)
Derived from the reference map by orthology, which does not show that the pathway is active here.
Class: Metabolism > Metabolism of other amino acids

Reactions:
  Propenoyl-CoA <=> 3-Hydroxypropionyl-CoA. 3-Hydroxypropionyl-CoA <=> Propenoyl-CoA + H2O (R03045, EC 4.2.1.17). Catalysed by enoyl-CoA hydratase: dcaE (RYU24_15890); 3-hydroxyacyl-CoA dehydrogenase / enoyl-CoA hydratase / 3-hydroxybutyryl-CoA epimerase: RYU24_06780; 3-hydroxyacyl-CoA dehydrogenase / enoyl-CoA hydratase / 3-hydroxybutyryl-CoA epimerase / enoyl-CoA isomerase: fadB (RYU24_28310).
  beta-Alanine <=> 3-Oxopropanoate. beta-Alanine + 2-Oxoglutarate <=> 3-Oxopropanoate + L-Glutamate (R00908, EC 2.6.1.19). Catalysed by 4-aminobutyrate aminotransferase: gabT (RYU24_11680).
  beta-Alanine => Pantothenate. ATP + (R)-Pantoate + beta-Alanine <=> AMP + Diphosphate + Pantothenate (R02473, EC 6.3.2.1). Catalysed by pantoate--beta-alanine ligase: panC (RYU24_25250).
  L-Aspartate => beta-Alanine. L-Aspartate <=> beta-Alanine + CO2 (R00489, EC 4.1.1.11). Catalysed by aspartate 1-decarboxylase: panD (RYU24_08610).
  3-Aminopropanal => beta-Alanine. 3-Aminopropanal + NAD+ + H2O <=> beta-Alanine + NADH + H+ (R00904, EC 1.2.1.3). Catalysed by aldehyde dehydrogenase (NAD+): RYU24_12660.
  4-Aminobutyraldehyde => 4-Aminobutanoate. 4-Aminobutyraldehyde + NAD+ + H2O <=> 4-Aminobutanoate + NADH + H+ (R02549, EC 1.2.1.3). Catalysed by aldehyde dehydrogenase (NAD+): RYU24_12660.
